Organism: Arabidopsis thaliana
Source: MapMan bin assignment (Mercator4 X4, Ensembl Plants 39)

Synthase (1):
- AT1G72810 (Pyridoxal-5'-phosphate-dependent enzyme family protein)

MapMan bin: Amino acid metabolism > biosynthesis > aspartate family > aspartate-derived amino acids > threonine
Identifier: 4.1.2.2.7
Parent bin: Amino acid metabolism > biosynthesis > aspartate family > aspartate-derived amino acids
Child terms with annotated genes: Amino acid metabolism > biosynthesis > aspartate family > aspartate-derived amino acids > threonine > threonine synthase (1)
